# RNA processing > organelle machinery > pre-mRNA splicing > plastidial RNA splicing > group-II intron splicing > splicing factor (PBF2)

Organism: Triticum dicoccoides
Source: MapMan bin assignment (PLAZA 5.0)

Genes assigned to this bin (2):
- TRIDC7AG032410
- TRIDC7BG021940

Identifier: 16.11.4.1.1.12
Parent bin: RNA processing > organelle machinery > pre-mRNA splicing > plastidial RNA splicing > group-II intron splicing
